A KEGG organism pathway
Organism: Labrenzia sp. THAF35 (Prokaryotes > Bacteria > Alphaproteobacteria > Labrenzia)
Genes are placed on KEGG's reference pathway by orthology. The organism may not use every step.

[Reaction sequence 1]
1. Phthalate => cis-4,5-Dihydroxycyclohexa-1(6),2-diene-1,2-dicarboxylate. Phthalate + Oxygen + NADH + H+ <=> cis-4,5-Dihydroxycyclohexa-1(6),2-diene-1,2-dicarboxylate + NAD+ (R03630, EC 1.14.12.7). Catalysed by phthalate 4,5-dioxygenase: pht1 (FIU93_07195); phthalate 4,5-dioxygenase reductase component: ophA1 (FIU93_07205).
2. cis-4,5-Dihydroxycyclohexa-1(6),2-diene-1,2-dicarboxylate => 4,5-Dihydroxyphthalate. cis-4,5-Dihydroxycyclohexa-1(6),2-diene-1,2-dicarboxylate + NAD+ <=> 4,5-Dihydroxyphthalate + NADH + H+ (R05275, EC 1.3.1.64). Catalysed by phthalate 4,5-cis-dihydrodiol dehydrogenase: pht2 (FIU93_07210).
3. 4,5-Dihydroxyphthalate => 3,4-Dihydroxybenzoate. 4,5-Dihydroxyphthalate <=> 3,4-Dihydroxybenzoate + CO2 (R01635, EC 4.1.1.55). Catalysed by 4,5-dihydroxyphthalate decarboxylase: pht3 (FIU93_07215).

[Further reactions]
- 3,4-Dihydroxybenzoate => 3-Carboxy-cis,cis-muconate. 3,4-Dihydroxybenzoate + Oxygen <=> 3-Carboxy-cis,cis-muconate (R01631, EC 1.13.11.3). Catalysed by protocatechuate 3,4-dioxygenase, alpha subunit: pcaG1 (FIU93_04905), pcaG2 (FIU93_07090); protocatechuate 3,4-dioxygenase, beta subunit: pcaH1 (FIU93_04900), pcaH2 (FIU93_07095).
- 4-Hydroxyphthalate => 3-Hydroxybenzoate. 4-Hydroxyphthalate <=> 3-Hydroxybenzoate + CO2 (R05375, EC 4.1.1.55). Catalysed by 4,5-dihydroxyphthalate decarboxylase: pht3.

This pathway is Polycyclic aromatic hydrocarbon degradation - Labrenzia sp. THAF35.
KEGG pathway labt00624
Class: Metabolism > Xenobiotics biodegradation and metabolism

[Modules complete in this genome]
- Phthalate degradation, phthalate => protocatechuate (M00623)
